L-threonine degradation via oxydo-reductase pathway in Grimontia celer

Class: Amino-acid degradation. Proteins placed by automatic annotation (unreviewed entries).

Sub-pathway: glycine from L-threonine
Step 1 of 2: L-threonine 3-dehydrogenase (EC 1.1.1.103). Genes: tdh (GCE9029_04424, A0A128FCE7)
  L-threonine + NAD(+) = (2S)-2-amino-3-oxobutanoate + NADH + H(+) [RHEA:13161]
Step 2 of 2: glycine C-acetyltransferase (EC 2.3.1.29). Genes: kbl (GCE9029_04423, A0A128FD89)
  glycine + acetyl-CoA = (2S)-2-amino-3-oxobutanoate + CoA [RHEA:20736]
